# Photosynthesis > photophosphorylation > photosystem II > photosynthetic acclimation > regulatory acetylation

Organism: Quercus lobata
Source: MapMan bin assignment (PLAZA 5.0)

Photosynthesis > photophosphorylation > photosystem II > photosynthetic acclimation > regulatory acetylation > lysine acetyltransferase (NSI) (1):
LOC115954184

Identifier: 1.1.1.5.2
Parent bin: Photosynthesis > photophosphorylation > photosystem II > photosynthetic acclimation
Child terms with annotated genes: Photosynthesis > photophosphorylation > photosystem II > photosynthetic acclimation > regulatory acetylation > lysine acetyltransferase (NSI) (1)
